Wighteone and luteone biosynthesis

Organism: Aegilops tauschii
Source: Plant Reactome R-ATA-1119472; GO: flavonoid phytoalexin biosynthetic process (GO:0009716)

Inferred computationally, by protein orthology, from the curated rice pathway; names of forms and residue numbers follow that pathway's proteins.

Part of: Secondary metabolism

Steps, following the curated links (steps without a link are placed after those that make their inputs):

1. genistein+dimethylallyl-PP->lupiwighteone+diphosphate
Reaction: genistein + DMAPP => lupiwighteone + PPi
Location: cytosol
Where:
  DMAPP = prenyl diphosphate
Next: step 2, step 3

2. genistein+dimethylallyl-PP->isowighteone+diphosphate
Reaction: genistein + DMAPP => isowighteone + PPi
Location: cytosol
Next: step 3

3. genistein+dimethylallyl-PP->wighteone+diphosphate
Reaction: genistein + DMAPP => wighteone + PPi
Location: cytosol

4. 2'-hydroxygenistein+dimethylallyl-PP->luteone+diphosphate
Reaction: 2'-hydroxygenistein + DMAPP => luteone + PPi
Location: cytosol

5. 2'-hydroxygenistein+dimethylallyl-PP->phaseoluteone+diphosphate
Reaction: 2'-hydroxygenistein + DMAPP => phaseoluteone + PPi
Location: cytosol